Organism: Asparagus officinalis
Source: MapMan bin assignment (PLAZA 5.0)

Phosphate signalling (10):
evm.TU.AsparagusV1_01.763.V1.1, evm.TU.AsparagusV1_04.3061.V1.1, evm.TU.AsparagusV1_08.2452.V1.1, evm.TU.AsparagusV1_06.1747.V1.1, evm.TU.AsparagusV1_06.1018.V1.1, evm.TU.AsparagusV1_02.2293.V1.1, evm.TU.AsparagusV1_03.1321.V1.1, evm.TU.AsparagusV1_03.2917.V1.1, evm.TU.AsparagusV1_10.1900.V1.1, evm.TU.AsparagusV1_01.2475.V1.1

Phosphate (13):
evm.TU.AsparagusV1_01.1665.V1.1, evm.TU.AsparagusV1_01.2796.V1.1, evm.TU.AsparagusV1_03.1984.V1.1, evm.TU.AsparagusV1_04.1823.V1.1, evm.TU.AsparagusV1_05.1517.V1.1, evm.TU.AsparagusV1_05.1518.V1.1, evm.TU.AsparagusV1_05.2725.V1.1, evm.TU.AsparagusV1_05.2726.V1.1, evm.TU.AsparagusV1_07.1888.V1.1, evm.TU.AsparagusV1_07.1889.V1.1, evm.TU.AsparagusV1_07.1953.V1.1, evm.TU.AsparagusV1_07.729.V1.1, evm.TU.AsparagusV1_09.1146.V1.1

Phosphate homeostasis (14):
evm.TU.AsparagusV1_01.2280.V1.1, evm.TU.AsparagusV1_07.1760.V1.1, evm.TU.AsparagusV1_07.2221.V1.1, evm.TU.AsparagusV1_08.1287.V1.1, evm.TU.AsparagusV1_01.1363.V1.1, evm.TU.AsparagusV1_07.2549.V1.1, evm.TU.AsparagusV1_07.974.V1.1, evm.TU.AsparagusV1_03.438.V1.1, evm.TU.AsparagusV1_07.3386.V1.1, evm.TU.AsparagusV1_05.940.V1.1, evm.TU.AsparagusV1_08.3093.V1.1, evm.TU.AsparagusV1_08.1409.V1.1, evm.TU.AsparagusV1_05.1961.V1.1, evm.TU.AsparagusV1_09.1039.V1.1

MapMan bin: Nutrient uptake > phosphorus assimilation
Identifier: 25.3
Parent bin: Nutrient uptake
Child terms with annotated genes: Nutrient uptake > phosphorus assimilation > phosphate signalling (10); Nutrient uptake > phosphorus assimilation > phosphate uptake (13); Nutrient uptake > phosphorus assimilation > phosphate homeostasis (14)
